Pathway: Glycerolipid metabolism - Shewanella sedimentimangrovi
KEGG pathway ssem00561
Organism: Shewanella sedimentimangrovi (Prokaryotes > Bacteria > other Gammaproteobacteria > Shewanella)
Projected from a reference pathway through KEGG orthologs, so not all of it need apply to this organism.
Only part of this genome's gene assignments is listed here.
Class: Metabolism > Lipid metabolism

[Reactions]
sn-Glycerol 3-phosphate => 1-Acyl-sn-glycerol 3-phosphate. sn-Glycerol 3-phosphate + Acyl-CoA <=> 1-Acyl-sn-glycerol 3-phosphate + CoA (R00851, EC 2.3.1.15). Catalysed by glycerol-3-phosphate O-acyltransferase: plsB (JYB85_18125).
1-Acyl-sn-glycerol 3-phosphate => Phosphatidate. Phosphatidate + CoA <=> 1-Acyl-sn-glycerol 3-phosphate + Acyl-CoA (R02241, EC 2.3.1.51). Catalysed by 1-acyl-sn-glycerol-3-phosphate acyltransferase: JYB85_15970.
Glycerol => sn-Glycerol 3-phosphate. ATP + Glycerol <=> ADP + sn-Glycerol 3-phosphate (R00847, EC 2.7.1.30). Catalysed by glycerol kinase: glpK (JYB85_01715).
Acyl phosphate + sn-Glycerol 3-phosphate => 1-Acyl-sn-glycerol 3-phosphate. Acyl phosphate + sn-Glycerol 3-phosphate <=> 1-Acyl-sn-glycerol 3-phosphate + Orthophosphate (R12241, EC 2.3.1.275). Catalysed by acyl phosphate:glycerol-3-phosphate acyltransferase: plsY (JYB85_03940).
1,2-Diacyl-sn-glycerol => Phosphatidate. ATP + 1,2-Diacyl-sn-glycerol <=> ADP + Phosphatidate (R02240, EC 2.7.1.107). Catalysed by diacylglycerol kinase (ATP): JYB85_07765.
D-Glycerate => 2-Phospho-D-glycerate. D-Glycerate + ATP <=> 2-Phospho-D-glycerate + ADP (R08572, EC 2.7.1.165). Catalysed by glycerate 2-kinase: JYB85_06430.
Acyl-[acyl-carrier protein] => Acyl phosphate. Acyl-[acyl-carrier protein] + Orthophosphate <=> Acyl phosphate + Acyl-carrier protein (R12240, EC 2.3.1.274). Catalysed by phosphate acyltransferase: plsX (JYB85_07830).
